# Integrated stress response (ISR) signaling pathway - Sporisorium graminicola
KEGG pathway sgra04156
Organism: Sporisorium graminicola (Eukaryotes > Fungi > Basidiomycetes > Ustilaginomycetes)
Genes are placed on KEGG's reference pathway by orthology. The organism may not use every step.
Class: Cellular Processes > Cell growth and death

Genes:
  EX895_006232: hypothetical protein [K09490; EC 5.6.1.10]
  EX895_002589: hypothetical protein [K16196; EC 2.7.11.1]
  EX895_002931: hypothetical protein [K08341]
  EX895_005796: hypothetical protein [K04079]
  EX895_000771: hypothetical protein [K22758]
  EX895_003894: hypothetical protein [K23010; EC 3.4.24.-]
  EX895_006115: hypothetical protein [K08675; EC 3.4.21.53]
  EX895_004255: hypothetical protein [K03237]
  EX895_004492: hypothetical protein [K03238]
  EX895_004893: hypothetical protein [K03242]
  EX895_005812: hypothetical protein [K03239]
  EX895_006203: hypothetical protein [K03754]
  EX895_003325: hypothetical protein [K03241]
  EX895_004699: hypothetical protein [K03680]
  EX895_000305: hypothetical protein [K03240]
  EX895_000348: hypothetical protein [K06269; EC 3.1.3.16]
  EX895_002484: hypothetical protein [K06269; EC 3.1.3.16]
  EX895_005995: hypothetical protein [K04043]
  EX895_003224: hypothetical protein [K04077; EC 5.6.1.7]
  EX895_005876: hypothetical protein [K07203; EC 2.7.11.1]
  EX895_001036: hypothetical protein [K07204]
  EX895_005695: hypothetical protein [K08266]
